Organism: Candidatus Thorarchaeota archaeon bin27, genome GCA_020348985.1 (Asgardarchaeota); 4 of 9 orthologous groups of one pathway present.

- UbiA, 4-hydroxybenzoate polyprenyltransferase (COG0382; EC 2.5.1.39): JSW61_03210 (UCE10953.1, 287 aa), JSW61_04045 (UCE11117.1, 268 aa), JSW61_08635 (UCE09049.1, 271 aa), JSW61_14680 (UCE10194.1, 311 aa)
  an all-trans-polyprenyl diphosphate + 4-hydroxybenzoate = a 4-hydroxy-3-(all-trans-polyprenyl)benzoate + diphosphate
- UbiD, 3-polyprenyl-4-hydroxybenzoate decarboxylase catalytic subunit (COG0043; EC 4.1.1.98): JSW61_13655 (UCE09998.1, 436 aa)
  a 4-hydroxy-3-(all-trans-polyprenyl)benzoate + H(+) = a 2-(all-trans-polyprenyl)phenol + CO2
- UbiX, 3-polyprenyl-4-hydroxybenzoate decarboxylase partner subunit (COG0163; EC 2.5.1.129): JSW61_12120 (UCE09702.1, 188 aa)
  dimethylallyl phosphate + FMNH2 = prenylated FMNH2 + phosphate
- UbiG, 2-polyprenyl-6-hydroxyphenol methylase (COG2227; EC 2.1.1.222): JSW61_05980 (UCE11478.1, 253 aa), JSW61_09065 (UCE09123.1, 198 aa), JSW61_11985 (UCE09678.1, 446 aa)
  a 3-(all-trans-polyprenyl)benzene-1,2-diol + S-adenosyl-L-methionine = a 2-methoxy-6-(all-trans-polyprenyl)phenol + S-adenosyl-L-homocysteine + H(+)
Not found in this genome: UbiC (COG3161), UbiH (COG0654), AarF (COG0661), COQ7 (COG2941), COQ4 (COG5031)

Pathway or system: Ubiquinone biosynthesis.
